Organism: Bacteroides intestinalis
Category: Metabolic
Propagated by homology from PW002072

Summary:
Adenosine is first incorporated into the cytosol through either a nupG or a nupC transporter. Once in the cytosol, adenosine is degraded into adenine by reacting with a water and a adenosine nucleosidase, releasing a D-ribofuranose and a adenine. The adenine then reacts with a PRPP through a adenine phosphoribosyltransferase resulting in the release of a pyrophosphate and an AMP . The AMP in turn reacts with a water molecule through a AMP nucleosidase resulting in the release of a D-ribofuranose 5-phosphate and a adenine.

Proteins:
Nucleoside permease nupG; O-antigen ligase; riboflavin synthase; Adenine phosphoribosyltransferase; AMP nucleosidase

Genes in the diagram:
HMPREF2531_02669, DW712_11355, ribE, apt, DWX27_05405

Compounds and other labels in the diagram:
Adenine; Adenosine; Adenosine monophosphate; D-Ribose 5-phosphate; Hydrogen Ion; Magnesium; Phosphoribosyl pyrophosphate; Protein; Pyrophosphate; Water; β-D-ribofuranose

Reactions among these elements:
1. Adenosine monophosphate + Water => D-Ribose 5-phosphate + Adenine; catalyst: AMP nucleosidase
2. Adenosine monophosphate + Pyrophosphate <=> Adenine + Phosphoribosyl pyrophosphate; catalyst: Adenine phosphoribosyltransferase, adenine phosphoribosyltransferase
3. Adenosine + Water => β-D-ribofuranose + Adenine; catalyst: riboflavin synthase

Pathway: Adenine and Adenosine Salvage III (PW548288)